Organism: Streptomyces lincolnensis. Proteins placed by automatic annotation (unreviewed entries).

Other members. Genes: SLINC_2772 (A0A1B1M8M9), SLINC_2759 (A0A1B1M931)

Pathway: L-arabinan degradation (glycan metabolism) in Streptomyces lincolnensis.
